Glyoxylate and dicarboxylate metabolism in Megasphaera elsdenii DSM 20460
Subsystem of AGORA2 Megasphaera elsdenii DSM 20460, a genome-scale metabolic model of Megasphaera elsdenii DSM 20460, version 2.01. It holds 9 reactions and 13 genes.
Reactions are grouped by the subsystem they have in other AGORA2 strains.

1. Formate Dehydrogenase (FDH), EC 1.2.1.2
   Formate + NAD+ -> CO2 + NADH  (cytoplasm)
   Genes: g.28311.CDS.1526 or g.28311.CDS.1766

2. Phosphoglycolate Phosphatase (PGLYCP), EC 3.1.3.18
   2-phosphonatoglycolate(3-) + H2O -> glycolate + phosphate  (cytoplasm)
   Genes: g.28311.CDS.1073 or g.28311.CDS.1371 or g.28311.CDS.1112

3. Glycolate oxidase (GLYCTO1), EC 1.1.3.15
   glycolate + O2 -> glyoxylate + Hydrogen peroxide  (cytoplasm)
   Genes: unknown gene and (g.28311.CDS.27 or g.28311.CDS.649 or g.28311.CDS.354 or g.28311.CDS.1361 or g.28311.CDS.964 or g.28311.CDS.502)

4. Glyoxylate Oxidase (GLXO1)
   glyoxylate + H2O + NAD+ -> 2 H+ + NADH + oxalate(2-)  (cytoplasm)
   Genes: g.28311.CDS.388

5. Glycolate oxidase (GLYCTO2), EC 1.1.3.15
   glycolate + Ubiquinone-8 -> glyoxylate + Ubiquinol-8  (cytoplasm)
   Genes: unknown gene and (g.28311.CDS.27 or g.28311.CDS.649 or g.28311.CDS.354 or g.28311.CDS.1361 or g.28311.CDS.964 or g.28311.CDS.502) and unknown gene

6. Glycolate oxidase (GLYCTO3), EC 1.1.3.15
   glycolate + Menaquinone 8 -> glyoxylate + Menaquinol 8  (cytoplasm)
   Genes: unknown gene and (g.28311.CDS.27 or g.28311.CDS.649 or g.28311.CDS.354 or g.28311.CDS.1361 or g.28311.CDS.964 or g.28311.CDS.502) and unknown gene

7. Glycolate oxidase (GLYCTO4), EC 1.1.3.15
   2-Demethylmenaquinone 8 + glycolate -> 2-Demethylmenaquinol 8 + glyoxylate  (cytoplasm)
   Genes: unknown gene and (g.28311.CDS.27 or g.28311.CDS.649 or g.28311.CDS.354 or g.28311.CDS.1361 or g.28311.CDS.964 or g.28311.CDS.502) and unknown gene

8. tartronate semialdehyde reductase irreversible (TRSAR)
   2-Hydroxy-3-oxopropanoate + H+ + NADH -> D-glycerate + NAD+  (cytoplasm)
   Genes: g.28311.CDS.1950

9. tartronate semialdehyde reductase, NADP (TRSARry), EC 1.1.1.60
   2-Hydroxy-3-oxopropanoate + H+ + NADPH <-> D-glycerate + NADP+  (cytoplasm)
   Genes: g.28311.CDS.1950

Genes: g.28311.CDS.1526, g.28311.CDS.1766, g.28311.CDS.388, g.28311.CDS.27, g.28311.CDS.649, g.28311.CDS.354, g.28311.CDS.1361, g.28311.CDS.964, g.28311.CDS.502, g.28311.CDS.1073, g.28311.CDS.1371, g.28311.CDS.1112, g.28311.CDS.1950